phosphatidate biosynthesis (yeast)

Organism: Boechera stricta
Source: BstrictaCyc enzyme list, placed on PMN pathways by enzyme name (computationally predicted pathway/genome database)

Steps:
1. glycerone phosphate + oleoyl-CoA => 1-oleoyl-2-lyso-glycerone phosphate + coenzyme A (EC 2.3.1.42; RXN-15044)
   no enzyme is linked to this step in the database
2. 1-oleoyl-2-lyso-glycerone phosphate + NADPH + H+ => 1-oleoyl-sn-glycerol 3-phosphate + NADP+ (EC 1.1.1.101; RXN-15046)
   enzyme: 1-acyl dihydroxyacetone phosphate reductase, encoded by Bostr.0568s0270, Bostr.13175s0096
   follows step 4
3. 1-oleoyl-sn-glycerol 3-phosphate + oleoyl-CoA => bisoleoyl phosphatidate + coenzyme A (EC 2.3.1.51; RXN-15043)
   no enzyme is linked to this step in the database
   follows step 4
4. sn-glycerol 3-phosphate + oleoyl-CoA => 1-oleoyl-sn-glycerol 3-phosphate + coenzyme A (EC 2.3.1.15; RXN-15045)
   no enzyme is linked to this step in the database
   follows step 5
5. glycerone phosphate + NADH + H+ => sn-glycerol 3-phosphate + NAD+ (EC 1.1.1.8; 1.1.1.8-RXN)
   enzyme: Glycerol-3-phosphate dehydrogenase, encoded by Bostr.22252s0027, Bostr.20129s0468
   enzyme: glycerol 3-phosphate dehydrogenase, encoded by Bostr.22252s0258, Bostr.9345s0065, Bostr.7200s0061, Bostr.11568s0022

Genes (8): Bostr.0568s0270, Bostr.13175s0096, Bostr.22252s0027, Bostr.22252s0258, Bostr.9345s0065, Bostr.7200s0061, Bostr.11568s0022, Bostr.20129s0468

Identifier: PWY-7411
Pathway class: Phospholipid Biosynthesis
Linked pathways: glycerone phosphate -> glycolysis; bisoleoyl phosphatidate -> phospholipid remodeling (phosphatidate) -> diacylglycerol and triacylglycerol biosynthesis -> CDP-diacylglycerol biosynthesis I
Evidence in the reference record: experimental
References: PMID 22910056, 21275641, 9370313, 10617610, 11544256, 1499720, 19150427, 2542283, 9401016, 10049376, 20332534, 16135509, 16267052, 20016004, 8408076, 1767529, 22090344

Summary (from the reference record of this pathway):
Phosphatidate (PA) is a central metabolite for the biosynthesis of triacylglycerols and major phospholipids such as phosphatidylcholine (PC), phosphatidylethanolamine (PE), phosphatidylserine (PS) and phosphatidylinositol (PI), the latter being synthesized through the metabolization of PA via the CDP-diacylglycerol pathway (see CDP-diacylglycerol biosynthesis I) [PMID 20332534]. Phosphatidate is known to be synthesized in yeast [PMID 10049376, 9401016] and mammals [PMID 9370313] by two pathways, one pathway takes the route via sn-glycerol 3-phosphate (G3P) (see phosphatidate biosynthesis II (the glycerol-3-phosphate pathway)) and the other pathway produces phosphatidate through glycerone phosphate (DHAP) (see phosphatidate biosynthesis I (the dihydroxyacetone pathway)). 

The impact of phosphatidate on the regulation of phospholipid biosynthesis has been under investigation for some time. It could be demonstrated that the transcriptional regulation of gene expression in Saccharomyces cerevisiae is subject to the content of phosphatidate in the cell which controls the biochemistry of enzymes active in the synthesis of phospholipids [PMID 21275641]. The formation of diacylglycerol (DAG), a precursor for triacylglycerol (TAG) and phospholipid biosynthesis, is catalyzed both by the triacylglycerol lipase TGL4 [PMID 16135509] and phosphatidate phosphatase PAH1 [PMID 2542283], the former catalyzing the degradation of TAG and the latter forming DAG by dephosphorylation of phosphatidate (PA). Both enzymes are regulated in their activity through a cyclin-dependent kinase (CDK1/CDC28) which phosphorylates both enzymes resulting in the activation of TGL4 and inactivation of PAH1 indicating their control of the flux in the DAG/TAG pathway, the gateway to phospholipids synthesis [PMID 19150427, 22910056]. 

In the G3P pathway glycerone phosphate is reduced to sn-glycerol 3-phosphate which is catalyzed by the NAD-dependent glycerol-3-phosphate dehydrogenase encoded in yeast by GPD1 [PMID 1499720]. Glycerol-3-phosphate is then the substrate for the two enzymes expressing dual glycerol-3-phosphate O-acyltransferase/dihydroxyacetone phosphate acyltransferase activity, i.e. SCT1p and GPT2p [PMID 11544256] which results in the formation of an lyso-phosphatidate. In the DHAP branch the latter enzymes also catalyze the esterification of glycerone phosphate with a fatty acid forming a lyso-glycerone phosphate which is subsequently reduced by the 1-acyl dihydroxyacetone phosphate reductase encoded by AYR1 [PMID 10617610] yielding the corresponding lyso-phosphatidate. In the last step of the pathway lyso-phosphatidate undergoes another acylation which forms the key product for phospholipid biosynthesis, i.e. phosphatidate. Because of the central metabolic position of phosphatidate it is not unexpected that many of the lyso-phospholipid acyltransferases accept lyso-phosphatidate, e.g. 1-oleoyl-sn-glycerol 3-phosphate as substrate and re-esterify it to the corresponding phosphatidate molecular species, e.g. bisoleoyl phosphatidate with varying efficiency. Besides the triacylglycerol lipases TGL4p [PMID 16135509, 16267052, 20332534] and TGL5p [PMID 16135509, 20016004] which also demonstrated oleoyl-CoA:lysophosphatidate acyltransferase (LPAT) activity the major LPATs in Saccharomyces cerevisiae are SLC1p [PMID 8408076, 1767529] and LOA1p [PMID 22090344] which have both a dual location at the endoplasmatic reticulum and lipid droplets in the yeast cell.
